Clusters of the STRING functional association network
Organism: Laodelphax striatellus

Mixed, incl. Extracellular transport, and Peptidase C2, calpain, domain III: A0A482WMD0 (CFAP91 domain-containing protein); A0A482WQG1 (Uncharacterized protein); A0A482WQV6 (Uncharacterized protein); A0A482WT74 (Calpain catalytic domain-containing protein); A0A482WVG8 (Myotubularin phosphatase domain-containing protein); A0A482WW17 (Myotubularin phosphatase domain-containing protein); A0A482X181 (BTB domain-containing protein); A0A482XDK2 (Uncharacterized protein); A0A482XEA8 (Uncharacterized protein); A0A482XFC2 (calpain_III domain-containing protein); A0A482XHH9 (Uncharacterized protein); A0A482XIA3 (Uncharacterized protein); A0A482XIY1 (Uncharacterized protein); A0A482XNH2 (Uncharacterized protein); A0A482XTD5 (Uncharacterized protein); A0A482XV23 (Uncharacterized protein)
Extracellular transport, and Myotubularin family: A0A482WMD0 (CFAP91 domain-containing protein); A0A482WQV6 (Uncharacterized protein); A0A482WVG8 (Myotubularin phosphatase domain-containing protein); A0A482WW17 (Myotubularin phosphatase domain-containing protein); A0A482XDK2 (Uncharacterized protein); A0A482XEA8 (Uncharacterized protein); A0A482XIA3 (Uncharacterized protein); A0A482XIY1 (Uncharacterized protein); A0A482XNH2 (Uncharacterized protein); A0A482XV23 (Uncharacterized protein)
Myotubularin family, and Sperm-associated antigen 17: A0A482WQV6 (Uncharacterized protein); A0A482WVG8 (Myotubularin phosphatase domain-containing protein); A0A482WW17 (Myotubularin phosphatase domain-containing protein); A0A482XDK2 (Uncharacterized protein); A0A482XIY1 (Uncharacterized protein)
Zinc-finger associated domain (zf-AD), and Zinc finger C2H2 superfamily: A0A482WHR2 (Uncharacterized protein); A0A482WJ71 (Uncharacterized protein); A0A482WKU3 (Uncharacterized protein); A0A482WN69 (Uncharacterized protein); A0A482WRH2 (Uncharacterized protein); A0A482WT60 (Uncharacterized protein); A0A482WUR8 (Uncharacterized protein); A0A482WX68 (Uncharacterized protein); A0A482X115 (Uncharacterized protein); A0A482X1Y6 (Uncharacterized protein); A0A482X245 (Uncharacterized protein); A0A482X3Q2 (Uncharacterized protein); A0A482X495 (Uncharacterized protein); A0A482XBV2 (Uncharacterized protein); A0A482XCB6 (Uncharacterized protein); A0A482XCD5 (Uncharacterized protein); A0A482XCL6 (Uncharacterized protein); A0A482XKH3 (Uncharacterized protein); A0A482XN03 (Uncharacterized protein); A0A482XPI1 (Uncharacterized protein); A0A482XRF6 (Uncharacterized protein)
The THAP domain is a putative DNA-binding domain (DBD) and probably also binds a zinc ion. It features the conserved C2CH architecture (consensus sequence: Cys - 2-4 residues - Cys - 35-50 residues - Cys - 2 residues - His). Other universal features ..., and Zinc finger C2H2 superfamily: A0A482WHR2 (Uncharacterized protein); A0A482WJ71 (Uncharacterized protein); A0A482WN69 (Uncharacterized protein); A0A482WRH2 (Uncharacterized protein); A0A482WUR8 (Uncharacterized protein); A0A482WX68 (Uncharacterized protein); A0A482X3Q2 (Uncharacterized protein); A0A482XCD5 (Uncharacterized protein); A0A482XCL6 (Uncharacterized protein); A0A482XKH3 (Uncharacterized protein); A0A482XN03 (Uncharacterized protein); A0A482XPI1 (Uncharacterized protein)
Zinc-finger associated domain (zf-AD), and Zinc finger C2H2 superfamily: A0A482WHR2 (Uncharacterized protein); A0A482WRH2 (Uncharacterized protein); A0A482WX68 (Uncharacterized protein); A0A482X3Q2 (Uncharacterized protein); A0A482XN03 (Uncharacterized protein); A0A482XPI1 (Uncharacterized protein)
The THAP domain is a putative DNA-binding domain (DBD) and probably also binds a zinc ion. It features the conserved C2CH architecture (consensus sequence: Cys - 2-4 residues - Cys - 35-50 residues - Cys - 2 residues - His). Other universal features ..., and Zinc finger C2H2 superfamily: A0A482WJ71 (Uncharacterized protein); A0A482WN69 (Uncharacterized protein); A0A482WUR8 (Uncharacterized protein); A0A482XCD5 (Uncharacterized protein); A0A482XCL6 (Uncharacterized protein)
Zinc finger domain in CG10631, C. elegans LIN-15B and human P52rIPK., and Zinc finger C2H2 superfamily: A0A482WKU3 (Uncharacterized protein); A0A482WT60 (Uncharacterized protein); A0A482X495 (Uncharacterized protein); A0A482XBV2 (Uncharacterized protein); A0A482XRF6 (Uncharacterized protein)
Calpain large subunit, domain III superfamily, and COPII vesicle coat: A0A482WF62 (Uncharacterized protein); A0A482X950 (C2 domain-containing protein); A0A482XHM3 (Uncharacterized protein); A0A482XKY2 (Uncharacterized protein); A0A482XN16 (Calpain catalytic domain-containing protein)
Mixed, incl. Transmembrane receptor protein serine/threonine kinase signaling pathway, and Negative regulation of sodium ion transmembrane transport: A0A482WEF7 (Mothers against decapentaplegic homolog); A0A482WFW2 (Uncharacterized protein); A0A482WG18 (Uncharacterized protein); A0A482WGY5 (Uncharacterized protein); A0A482WH51 (Mothers against decapentaplegic homolog); A0A482WIH7 (Serine/threonine-protein kinase receptor); A0A482WJ05 (Receptor protein serine/threonine kinase); A0A482WJP9 (PH domain-containing protein); A0A482WLE3 (Uncharacterized protein); A0A482WMA8 (Uncharacterized protein); A0A482WNB9 (Uncharacterized protein); A0A482WNT2 (E3 ubiquitin-protein ligase); A0A482WP93 (Uncharacterized protein); A0A482WPL4 (Uncharacterized protein); A0A482WQD9 (Uncharacterized protein); A0A482WRS9 (Uncharacterized protein); A0A482WS22 (Uncharacterized protein); A0A482WU59 (Uncharacterized protein); A0A482WVF1 (Mothers against decapentaplegic homolog); A0A482WVG2 (c-SKI_SMAD_bind domain-containing protein); A0A482WXM7 (MH2 domain-containing protein); A0A482WYJ9 (Uncharacterized protein); A0A482WZD1 (Uncharacterized protein); A0A482WZL7 (Uncharacterized protein); A0A482X021 (Uncharacterized protein); A0A482X5K8 (Uncharacterized protein); A0A482X5Q3 (Uncharacterized protein); A0A482X773 (HECT domain-containing protein); A0A482X7C6 (TGF_BETA_2 domain-containing protein); A0A482X7W5 (Uncharacterized protein); A0A482X9V0 (Uncharacterized protein); A0A482XA29 (Mothers against decapentaplegic homolog); A0A482XAJ0 (Receptor protein serine/threonine kinase); A0A482XB25 (G_PROTEIN_RECEP_F1_2 domain-containing protein); A0A482XBC0 (Uncharacterized protein); A0A482XBJ6 (Uncharacterized protein); A0A482XD46 (Uncharacterized protein); A0A482XDK3 (Uncharacterized protein); A0A482XGL3 (Mothers against decapentaplegic homolog); A0A482XGM6 (G_PROTEIN_RECEP_F1_2 domain-containing protein); A0A482XIX7 (Uncharacterized protein); A0A482XJI6 (Uncharacterized protein); A0A482XL64 (Serine/threonine-protein kinase receptor); A0A482XMH0 (Uncharacterized protein); A0A482XNA9 (Mothers against decapentaplegic homolog); A0A482XNK8 (Uncharacterized protein); A0A482XPQ3 (Receptor protein serine/threonine kinase); A0A482XPT7 (Uncharacterized protein); A0A482XQ47 (LEM domain-containing protein); A0A482XS28 (TGF_BETA_2 domain-containing protein); A0A482XS29 (Uncharacterized protein); A0A482XSX3 (Serine/threonine-protein kinase receptor)
Mixed, incl. Transmembrane receptor protein serine/threonine kinase signaling pathway, and Negative regulation of sodium ion transmembrane transport: A0A482WEF7 (Mothers against decapentaplegic homolog); A0A482WH51 (Mothers against decapentaplegic homolog); A0A482WIH7 (Serine/threonine-protein kinase receptor); A0A482WJ05 (Receptor protein serine/threonine kinase); A0A482WJP9 (PH domain-containing protein); A0A482WMA8 (Uncharacterized protein); A0A482WNB9 (Uncharacterized protein); A0A482WNT2 (E3 ubiquitin-protein ligase); A0A482WPL4 (Uncharacterized protein); A0A482WQD9 (Uncharacterized protein); A0A482WRS9 (Uncharacterized protein); A0A482WS22 (Uncharacterized protein); A0A482WU59 (Uncharacterized protein); A0A482WVF1 (Mothers against decapentaplegic homolog); A0A482WVG2 (c-SKI_SMAD_bind domain-containing protein); A0A482WXM7 (MH2 domain-containing protein); A0A482WYJ9 (Uncharacterized protein); A0A482WZD1 (Uncharacterized protein); A0A482WZL7 (Uncharacterized protein); A0A482X021 (Uncharacterized protein); A0A482X773 (HECT domain-containing protein); A0A482X7C6 (TGF_BETA_2 domain-containing protein); A0A482X7W5 (Uncharacterized protein); A0A482XA29 (Mothers against decapentaplegic homolog); A0A482XAJ0 (Receptor protein serine/threonine kinase); A0A482XB25 (G_PROTEIN_RECEP_F1_2 domain-containing protein); A0A482XBJ6 (Uncharacterized protein); A0A482XGL3 (Mothers against decapentaplegic homolog); A0A482XGM6 (G_PROTEIN_RECEP_F1_2 domain-containing protein); A0A482XIX7 (Uncharacterized protein); A0A482XJI6 (Uncharacterized protein); A0A482XL64 (Serine/threonine-protein kinase receptor); A0A482XNA9 (Mothers against decapentaplegic homolog); A0A482XPQ3 (Receptor protein serine/threonine kinase); A0A482XQ47 (LEM domain-containing protein); A0A482XS28 (TGF_BETA_2 domain-containing protein); A0A482XS29 (Uncharacterized protein); A0A482XSX3 (Serine/threonine-protein kinase receptor)
Transmembrane receptor protein serine/threonine kinase signaling pathway, and Negative regulation of sodium ion transmembrane transport: A0A482WEF7 (Mothers against decapentaplegic homolog); A0A482WH51 (Mothers against decapentaplegic homolog); A0A482WIH7 (Serine/threonine-protein kinase receptor); A0A482WJ05 (Receptor protein serine/threonine kinase); A0A482WJP9 (PH domain-containing protein); A0A482WMA8 (Uncharacterized protein); A0A482WNB9 (Uncharacterized protein); A0A482WNT2 (E3 ubiquitin-protein ligase); A0A482WPL4 (Uncharacterized protein); A0A482WRS9 (Uncharacterized protein); A0A482WS22 (Uncharacterized protein); A0A482WU59 (Uncharacterized protein); A0A482WVF1 (Mothers against decapentaplegic homolog); A0A482WVG2 (c-SKI_SMAD_bind domain-containing protein); A0A482WXM7 (MH2 domain-containing protein); A0A482WZD1 (Uncharacterized protein); A0A482WZL7 (Uncharacterized protein); A0A482X773 (HECT domain-containing protein); A0A482X7C6 (TGF_BETA_2 domain-containing protein); A0A482X7W5 (Uncharacterized protein); A0A482XA29 (Mothers against decapentaplegic homolog); A0A482XAJ0 (Receptor protein serine/threonine kinase); A0A482XBJ6 (Uncharacterized protein); A0A482XGL3 (Mothers against decapentaplegic homolog); A0A482XIX7 (Uncharacterized protein); A0A482XJI6 (Uncharacterized protein); A0A482XL64 (Serine/threonine-protein kinase receptor); A0A482XNA9 (Mothers against decapentaplegic homolog); A0A482XPQ3 (Receptor protein serine/threonine kinase); A0A482XQ47 (LEM domain-containing protein); A0A482XS28 (TGF_BETA_2 domain-containing protein); A0A482XS29 (Uncharacterized protein); A0A482XSX3 (Serine/threonine-protein kinase receptor)
Signaling by BMP, and Negative regulation of sodium ion transmembrane transport: A0A482WEF7 (Mothers against decapentaplegic homolog); A0A482WH51 (Mothers against decapentaplegic homolog); A0A482WIH7 (Serine/threonine-protein kinase receptor); A0A482WJ05 (Receptor protein serine/threonine kinase); A0A482WMA8 (Uncharacterized protein); A0A482WNB9 (Uncharacterized protein); A0A482WNT2 (E3 ubiquitin-protein ligase); A0A482WPL4 (Uncharacterized protein); A0A482WS22 (Uncharacterized protein); A0A482WU59 (Uncharacterized protein); A0A482WVF1 (Mothers against decapentaplegic homolog); A0A482WVG2 (c-SKI_SMAD_bind domain-containing protein); A0A482WZD1 (Uncharacterized protein); A0A482WZL7 (Uncharacterized protein); A0A482X773 (HECT domain-containing protein); A0A482X7W5 (Uncharacterized protein); A0A482XA29 (Mothers against decapentaplegic homolog); A0A482XBJ6 (Uncharacterized protein); A0A482XGL3 (Mothers against decapentaplegic homolog); A0A482XJI6 (Uncharacterized protein); A0A482XL64 (Serine/threonine-protein kinase receptor); A0A482XNA9 (Mothers against decapentaplegic homolog); A0A482XPQ3 (Receptor protein serine/threonine kinase); A0A482XQ47 (LEM domain-containing protein); A0A482XS28 (TGF_BETA_2 domain-containing protein); A0A482XS29 (Uncharacterized protein); A0A482XSX3 (Serine/threonine-protein kinase receptor)
Regulation of collagen fibril organization, and Divergent subfamily of APPLE domains: A0A482WUV5 (Uncharacterized protein); A0A482X3R5 (Uncharacterized protein); A0A482X4R9 (LRRCT domain-containing protein); A0A482X6W3 (Uncharacterized protein); A0A482XM31 (Uncharacterized protein)
Signaling by BMP, and Cellular response to glucose stimulus: A0A482WEF7 (Mothers against decapentaplegic homolog); A0A482WH51 (Mothers against decapentaplegic homolog); A0A482WIH7 (Serine/threonine-protein kinase receptor); A0A482WJ05 (Receptor protein serine/threonine kinase); A0A482WPL4 (Uncharacterized protein); A0A482WVF1 (Mothers against decapentaplegic homolog); A0A482WVG2 (c-SKI_SMAD_bind domain-containing protein); A0A482WZD1 (Uncharacterized protein); A0A482X773 (HECT domain-containing protein); A0A482X7W5 (Uncharacterized protein); A0A482XA29 (Mothers against decapentaplegic homolog); A0A482XGL3 (Mothers against decapentaplegic homolog); A0A482XL64 (Serine/threonine-protein kinase receptor); A0A482XNA9 (Mothers against decapentaplegic homolog); A0A482XPQ3 (Receptor protein serine/threonine kinase); A0A482XS28 (TGF_BETA_2 domain-containing protein); A0A482XS29 (Uncharacterized protein); A0A482XSX3 (Serine/threonine-protein kinase receptor)
Signaling by BMP: A0A482WEF7 (Mothers against decapentaplegic homolog); A0A482WH51 (Mothers against decapentaplegic homolog); A0A482WIH7 (Serine/threonine-protein kinase receptor); A0A482WJ05 (Receptor protein serine/threonine kinase); A0A482WPL4 (Uncharacterized protein); A0A482WVG2 (c-SKI_SMAD_bind domain-containing protein); A0A482XA29 (Mothers against decapentaplegic homolog); A0A482XGL3 (Mothers against decapentaplegic homolog); A0A482XL64 (Serine/threonine-protein kinase receptor); A0A482XNA9 (Mothers against decapentaplegic homolog); A0A482XS28 (TGF_BETA_2 domain-containing protein); A0A482XSX3 (Serine/threonine-protein kinase receptor)
Transforming growth factor beta receptor activity: A0A482WIH7 (Serine/threonine-protein kinase receptor); A0A482WJ05 (Receptor protein serine/threonine kinase); A0A482XL64 (Serine/threonine-protein kinase receptor); A0A482XS28 (TGF_BETA_2 domain-containing protein); A0A482XSX3 (Serine/threonine-protein kinase receptor)
Sodium channel inhibitor activity, and Activated NOTCH1 Transmits Signal to the Nucleus: A0A482WMA8 (Uncharacterized protein); A0A482WNB9 (Uncharacterized protein); A0A482WNT2 (E3 ubiquitin-protein ligase); A0A482WS22 (Uncharacterized protein); A0A482XBJ6 (Uncharacterized protein); A0A482XJI6 (Uncharacterized protein)
7TM GPCR, serpentine receptor class w (Srw), and Regulation of innate immune responses to cytosolic DNA: A0A482WQD9 (Uncharacterized protein); A0A482WYJ9 (Uncharacterized protein); A0A482X021 (Uncharacterized protein); A0A482XB25 (G_PROTEIN_RECEP_F1_2 domain-containing protein); A0A482XGM6 (G_PROTEIN_RECEP_F1_2 domain-containing protein)
Mixed, incl. Positive regulation of glycolytic process, and NGF-stimulated transcription: A0A482WFW2 (Uncharacterized protein); A0A482WLE3 (Uncharacterized protein); A0A482WP93 (Uncharacterized protein); A0A482X5K8 (Uncharacterized protein); A0A482X5Q3 (Uncharacterized protein); A0A482X9V0 (Uncharacterized protein); A0A482XD46 (Uncharacterized protein); A0A482XDK3 (Uncharacterized protein); A0A482XMH0 (Uncharacterized protein); A0A482XNK8 (Uncharacterized protein); A0A482XPT7 (Uncharacterized protein)
Positive regulation of glycolytic process, and Wiskott Aldrich syndrome homology region 2: A0A482WP93 (Uncharacterized protein); A0A482X5Q3 (Uncharacterized protein); A0A482X9V0 (Uncharacterized protein); A0A482XD46 (Uncharacterized protein); A0A482XMH0 (Uncharacterized protein)
Mixed, incl. Aggresome assembly, and Metallochaperone-like domain: A0A482WLL5 (Uncharacterized protein); A0A482WME2 (Uncharacterized protein); A0A482WMT5 (Uncharacterized protein); A0A482WP08 (Uncharacterized protein); A0A482WWQ0 (C2H2-type domain-containing protein); A0A482WXG9 (Uncharacterized protein); A0A482X355 (Uncharacterized protein); A0A482XDD9 (Uncharacterized protein); A0A482XEF4 (Uncharacterized protein); A0A482XFK0 (Chromo domain-containing protein); A0A482XRM1 (Uncharacterized protein)
Mixed, incl. Metallochaperone-like domain, and Chromo domain subgroup: A0A482WP08 (Uncharacterized protein); A0A482WWQ0 (C2H2-type domain-containing protein); A0A482WXG9 (Uncharacterized protein); A0A482X355 (Uncharacterized protein); A0A482XFK0 (Chromo domain-containing protein); A0A482XRM1 (Uncharacterized protein)
Aggresome assembly, and B-Box C-terminal domain: A0A482WLL5 (Uncharacterized protein); A0A482WME2 (Uncharacterized protein); A0A482WMT5 (Uncharacterized protein); A0A482XDD9 (Uncharacterized protein); A0A482XEF4 (Uncharacterized protein)
Mixed, incl. Zinc finger, SIAH-type, and Zinc finger TRAF-type-containing protein 1: A0A482WFY7 (HTH psq-type domain-containing protein); A0A482WRV5 (Uncharacterized protein); A0A482WRZ5 (Uncharacterized protein); A0A482WTK4 (Uncharacterized protein); A0A482WWJ8 (E3 ubiquitin-protein ligase); A0A482WXS6 (BTB domain-containing protein); A0A482X0Q2 (Uncharacterized protein); A0A482XJX6 (E3 ubiquitin-protein ligase); A0A482XL68 (Uncharacterized protein); A0A482XQV5 (Uncharacterized protein)
Zinc finger, SIAH-type, and SGS domain: A0A482WTK4 (Uncharacterized protein); A0A482WWJ8 (E3 ubiquitin-protein ligase); A0A482X0Q2 (Uncharacterized protein); A0A482XJX6 (E3 ubiquitin-protein ligase); A0A482XL68 (Uncharacterized protein)
Nephrocyte diaphragm assembly, and Zinc finger C2H2 superfamily: A0A482WF69 (Uncharacterized protein); A0A482WFL0 (Uncharacterized protein); A0A482WFX5 (Uncharacterized protein); A0A482XI69 (Uncharacterized protein); A0A482XIA6 (Uncharacterized protein); A0A482XQC4 (Uncharacterized protein)
Mixed, incl. DDE transposase sub-family, and Protein palmitoylation: A0A482WGI6 (Uncharacterized protein); A0A482WLS1 (Palmitoyltransferase); A0A482WQ57 (Uncharacterized protein); A0A482WRW4 (Palmitoyltransferase); A0A482WSR9 (Palmitoyltransferase); A0A482WU41 (Erf4 domain-containing protein); A0A482WU78 (Palmitoyltransferase); A0A482WWI9 (C2H2-type domain-containing protein); A0A482WZA3 (BTB domain-containing protein); A0A482X043 (Uncharacterized protein); A0A482X0S8 (Uncharacterized protein); A0A482X1D4 (Palmitoyltransferase); A0A482X3W4 (Uncharacterized protein); A0A482X634 (Uncharacterized protein); A0A482X669 (Uncharacterized protein); A0A482X6I1 (DDE_Tnp_1_7 domain-containing protein); A0A482X712 (Cyclin N-terminal domain-containing protein); A0A482X7Y2 (DDE_Tnp_1_7 domain-containing protein); A0A482X9W6 (Uncharacterized protein); A0A482XC08 (BTB domain-containing protein); A0A482XES3 (Protein kinase domain-containing protein); A0A482XFU2 (SET domain-containing protein); A0A482XHN5 (Uncharacterized protein); A0A482XI97 (C2H2-type domain-containing protein); A0A482XIW2 (DDE_Tnp_1_7 domain-containing protein); A0A482XJG6 (DDE_Tnp_1_7 domain-containing protein); A0A482XL48 (Uncharacterized protein); A0A482XM08 (Uncharacterized protein); A0A482XM71 (Erf4 domain-containing protein); A0A482XMG3 (PNPLA domain-containing protein); A0A482XP62 (DDE_Tnp_1_7 domain-containing protein); A0A482XRM8 (DDE_Tnp_1_7 domain-containing protein); A0A482XWQ9 (Uncharacterized protein)
Mixed, incl. peptidyl-L-cysteine S-palmitoylation, and Integrator complex subunit 15: A0A482WLS1 (Palmitoyltransferase); A0A482WQ57 (Uncharacterized protein); A0A482WRW4 (Palmitoyltransferase); A0A482WSR9 (Palmitoyltransferase); A0A482WU41 (Erf4 domain-containing protein); A0A482WU78 (Palmitoyltransferase); A0A482X0S8 (Uncharacterized protein); A0A482X1D4 (Palmitoyltransferase); A0A482X3W4 (Uncharacterized protein); A0A482X669 (Uncharacterized protein); A0A482X9W6 (Uncharacterized protein); A0A482XC08 (BTB domain-containing protein); A0A482XHN5 (Uncharacterized protein); A0A482XM71 (Erf4 domain-containing protein); A0A482XWQ9 (Uncharacterized protein)
peptidyl-L-cysteine S-palmitoylation, and HDL assembly: A0A482WLS1 (Palmitoyltransferase); A0A482WRW4 (Palmitoyltransferase); A0A482WSR9 (Palmitoyltransferase); A0A482WU41 (Erf4 domain-containing protein); A0A482WU78 (Palmitoyltransferase); A0A482X0S8 (Uncharacterized protein); A0A482X1D4 (Palmitoyltransferase); A0A482X669 (Uncharacterized protein); A0A482XHN5 (Uncharacterized protein); A0A482XM71 (Erf4 domain-containing protein)
Golgin subfamily A member 7/ERF4, and DHHC palmitoyltransferase: A0A482WLS1 (Palmitoyltransferase); A0A482WSR9 (Palmitoyltransferase); A0A482WU41 (Erf4 domain-containing protein); A0A482X1D4 (Palmitoyltransferase); A0A482XM71 (Erf4 domain-containing protein)
Mixed, incl. DDE transposase sub-family, and Linoleic acid metabolic process: A0A482WWI9 (C2H2-type domain-containing protein); A0A482X043 (Uncharacterized protein); A0A482X6I1 (DDE_Tnp_1_7 domain-containing protein); A0A482X712 (Cyclin N-terminal domain-containing protein); A0A482X7Y2 (DDE_Tnp_1_7 domain-containing protein); A0A482XES3 (Protein kinase domain-containing protein); A0A482XFU2 (SET domain-containing protein); A0A482XI97 (C2H2-type domain-containing protein); A0A482XIW2 (DDE_Tnp_1_7 domain-containing protein); A0A482XJG6 (DDE_Tnp_1_7 domain-containing protein); A0A482XL48 (Uncharacterized protein); A0A482XM08 (Uncharacterized protein); A0A482XMG3 (PNPLA domain-containing protein); A0A482XP62 (DDE_Tnp_1_7 domain-containing protein); A0A482XRM8 (DDE_Tnp_1_7 domain-containing protein)
Linoleic acid metabolic process, and Potassium channel inhibitor activity: A0A482X043 (Uncharacterized protein); A0A482X712 (Cyclin N-terminal domain-containing protein); A0A482XES3 (Protein kinase domain-containing protein); A0A482XL48 (Uncharacterized protein); A0A482XM08 (Uncharacterized protein); A0A482XMG3 (PNPLA domain-containing protein)
DDE transposase sub-family: A0A482X6I1 (DDE_Tnp_1_7 domain-containing protein); A0A482X7Y2 (DDE_Tnp_1_7 domain-containing protein); A0A482XIW2 (DDE_Tnp_1_7 domain-containing protein); A0A482XP62 (DDE_Tnp_1_7 domain-containing protein); A0A482XRM8 (DDE_Tnp_1_7 domain-containing protein)
Mixed, incl. Copper/zinc superoxide dismutase (SODC), and Negative regulation of Ras protein signal transduction: A0A482WUJ5 (Sod_Cu domain-containing protein); A0A482X8V1 (Uncharacterized protein); A0A482XFP0 (Metallophos domain-containing protein); A0A482XNU2 (Uncharacterized protein); A0A482XRU6 (Uncharacterized protein)
Mixed, incl. High mobility group, and POU domain: A0A482WG12 (Uncharacterized protein); A0A482WG55 (Homeobox domain-containing protein); A0A482WI44 (HMG box domain-containing protein); A0A482WIG1 (HMG box domain-containing protein); A0A482WMM3 (HMG box domain-containing protein); A0A482WMT7 (HMG box domain-containing protein); A0A482WNJ6 (HMG box domain-containing protein); A0A482WUK4 (Uncharacterized protein); A0A482WUQ6 (Uncharacterized protein); A0A482WW23 (POU domain protein); A0A482X0H8 (HMG box domain-containing protein); A0A482X1M3 (HMG box domain-containing protein); A0A482X696 (Uncharacterized protein); A0A482X7X8 (Uncharacterized protein); A0A482X962 (Uncharacterized protein); A0A482XAI4 (Homeobox domain-containing protein); A0A482XBC1 (C2H2-type domain-containing protein); A0A482XCF6 (HMG box domain-containing protein); A0A482XD17 (G_PROTEIN_RECEP_F2_4 domain-containing protein); A0A482XEJ4 (Homeobox domain-containing protein); A0A482XIP6 (Homeobox domain-containing protein); A0A482XLW4 (HMG box domain-containing protein); A0A482XRL1 (Uncharacterized protein); A0A482XS96 (HMG box domain-containing protein); A0A482XSV5 (Uncharacterized protein); A0A482XT07 (Uncharacterized protein)
Mixed, incl. High mobility group, and POU domain: A0A482WG12 (Uncharacterized protein); A0A482WG55 (Homeobox domain-containing protein); A0A482WI44 (HMG box domain-containing protein); A0A482WIG1 (HMG box domain-containing protein); A0A482WMM3 (HMG box domain-containing protein); A0A482WMT7 (HMG box domain-containing protein); A0A482WNJ6 (HMG box domain-containing protein); A0A482WUK4 (Uncharacterized protein); A0A482WUQ6 (Uncharacterized protein); A0A482WW23 (POU domain protein); A0A482X0H8 (HMG box domain-containing protein); A0A482X1M3 (HMG box domain-containing protein); A0A482X696 (Uncharacterized protein); A0A482X7X8 (Uncharacterized protein); A0A482X962 (Uncharacterized protein); A0A482XBC1 (C2H2-type domain-containing protein); A0A482XCF6 (HMG box domain-containing protein); A0A482XLW4 (HMG box domain-containing protein); A0A482XRL1 (Uncharacterized protein); A0A482XS96 (HMG box domain-containing protein); A0A482XT07 (Uncharacterized protein)
